MapMan bin: Vesicle trafficking > post-Golgi trafficking > clathrin coated vesicle (CCV) machinery > AP-4 vacuole cargo adaptor complex > large subunit beta (AP4B)
Species: Spirodela polyrhiza
Database: MapMan bin assignment (PLAZA 5.0)
Identifier: 22.3.1.5.2
Parent bin: Vesicle trafficking > post-Golgi trafficking > clathrin coated vesicle (CCV) machinery > AP-4 vacuole cargo adaptor complex

Genes assigned to this bin (1):
- Spipo26G0005100
